Nitrogen metabolism - Cyanobacterium stanieri
KEGG pathway csn00910
Organism: Cyanobacterium stanieri (Prokaryotes > Bacteria > Cyanobacteriota > Cyanobacterium)
Projected from a reference pathway through KEGG orthologs, so not all of it need apply to this organism.
Class: Metabolism > Energy metabolism

The biological process of the nitrogen cycle is a complex interplay among different microorganisms catalyzing different reactions, where nitrogen is found in various oxidation states ranging from +5 in nitrate to -3 in ammonia. The core nitrogen cycle involves four reduction pathways and two oxidation pathways. Nitrogen fixation is the process of reducing atmospheric molecular nitrogen to ammonia, a biologically useful reduced form incorporated into amino acids and other vital compounds. The ability of fixing atmospheric nitrogen by the nitrogenase enzyme complex is present in restricted prokaryotes (diazotrophs). The other reduction pathways are assimilatory nitrate reduction and dissimilatory nitrate reduction both for conversion to ammonia, and denitrification. Denitrification is a respiration in which nitrate or nitrite is reduced as a terminal electron acceptor under low oxygen or anoxic conditions, producing gaseous nitrogen compounds (N2, NO and N2O) to the atmosphere. The two oxidation pathways are nitrification and anaerobic ammonium oxidation (anammox). Nitrification is the oxidation of ammonia (NH3) with oxygen into nitrite followed by the oxidation of nitrite into nitrate. The first step is performed by ammonia-oxidizing microorganisms (e.g., Nitrosomonas and Nitrosococcus) and the second step by nitrite-oxidizing microorganisms (e.g., Nitrobacter). Anammox is a biochemical process of oxidizing ammonium (NH4+) into dinitrogen gas (N2) using nitrite as an electron acceptor. It occurs in the anammoxosome, a membrane bound compartment inside the cytoplasm, of anammox bacteria (e.g., Planctomycetes).

Assimilatory nitrate reduction, nitrate => ammonia (module M00531, complete in this genome)
(1) Nitrate => Nitrite. Nitrite + H2O + 2 Oxidized ferredoxin <=> Nitrate + 2 Reduced ferredoxin (R00791, EC 1.7.7.2). Catalysed by ferredoxin-nitrate reductase: Cyast_0892.
(2) Nitrite => Ammonia. Ammonia + 2 H2O + 6 Oxidized ferredoxin <=> Nitrite + 6 Reduced ferredoxin + 6 H+ (R00790, EC 1.7.7.1). Catalysed by ferredoxin-nitrite reductase: Cyast_1533.

Further reactions
- Nitric oxide => Nitrous oxide. 2 Nitric oxide + 2 Ferrocytochrome c + 2 H+ <=> Nitrous oxide + 2 Ferricytochrome c + H2O (R00294, EC 1.7.2.5). Catalysed by nitric oxide reductase subunit B: Cyast_2435.
- Ammonia => L-Glutamine. ATP + L-Glutamate + Ammonia <=> ADP + Orthophosphate + L-Glutamine (R00253, EC 6.3.1.2). Catalysed by glutamine synthetase: Cyast_1756, Cyast_2883.
- L-Glutamine => L-Glutamate. 2 L-Glutamate + 2 Oxidized ferredoxin <=> L-Glutamine + 2-Oxoglutarate + 2 Reduced ferredoxin + 2 H+ (R00021, EC 1.4.7.1). Catalysed by glutamate synthase (ferredoxin): Cyast_0608, Cyast_0917.
- L-Glutamate <=> Ammonia. L-Glutamate + NADP+ + H2O <=> 2-Oxoglutarate + Ammonia + NADPH + H+ (R00248, EC 1.4.1.13, 1.4.1.4). Catalysed by glutamate dehydrogenase (NADP+): Cyast_1011; glutamate synthase (NADPH) small chain: Cyast_2877.
- L-Glutamine => L-Glutamate. 2 L-Glutamate + NADP+ <=> L-Glutamine + 2-Oxoglutarate + NADPH + H+ (R00114, EC 1.4.1.13). Catalysed by glutamate synthase (NADPH) small chain: Cyast_2877.
- CO2 => HCO3-. HCO3- + H+ <=> CO2 + H2O (R10092, EC 4.2.1.1). Catalysed by carbonic anhydrase: Cyast_1382.
- HCO3- + Cyanate => Carbamate. Cyanate + H+ + HCO3- <=> CO2 + Carbamate (R03546, EC 4.2.1.104). Catalysed by cyanate lyase: Cyast_0376.

Other genes on the map
- Cyast_0381: putative cyanate ABC transporter, substrate binding protein [K15576]
- Cyast_2416: nitrate transport protein [K15576]
- Cyast_0379: nitrate ABC transporter, inner membrane subunit [K15577]
- Cyast_2415: nitrate ABC transporter, inner membrane subunit [K15577]
- Cyast_0378: nitrate ABC transporter, ATPase subunits C and D [K15578; EC 7.3.2.4]
- Cyast_2414: nitrate ABC transporter, ATPase subunits C and D [K15578; EC 7.3.2.4]
- Cyast_2413: nitrate ABC transporter, ATPase subunits C and D [K15579]

Modules complete in this genome
- Assimilatory nitrate reduction, nitrate => ammonia (M00531)
